MapMan bin: Lipid metabolism > lipid-A biosynthesis > UDP-N-acetylglucosamine O-acyltransferase (LpxA)
Species: Physcomitrium patens
Database: MapMan bin assignment (MapMan store resource 542)
Identifier: 5.6.1
Parent bin: Lipid metabolism > lipid-A biosynthesis

Genes assigned to this bin (1):
- pp3c5_18660v3.1
